MapMan bin: Secondary metabolism > phenolics > flavonoid biosynthesis > anthocyanidins > leucoanthocyanidin reductase
Species: Acer truncatum
Database: MapMan bin assignment (PLAZA 5.0)
Identifier: 9.2.2.10.4
Parent bin: Secondary metabolism > phenolics > flavonoid biosynthesis > anthocyanidins

Genes assigned to this bin (2):
- Atru.chr11.1351
- Atru.chr9.758
